S-adenosyl-L-methionine biosynthesis in Flavimobilis marinus

Class: Amino-acid biosynthesis. Proteins placed by automatic annotation (unreviewed entries).

Sub-pathway: S-adenosyl-L-methionine from L-methionine
Step 1 of 1: methionine adenosyltransferase (EC 2.5.1.6). Genes: metK (SAMN04488035_1254, A0A1I2FDN2)
  L-methionine + ATP + H2O = S-adenosyl-L-methionine + phosphate + diphosphate [RHEA:21080]
